# Glyoxylate and dicarboxylate metabolism - Ectopseudomonas mendocina ymp
KEGG pathway pmy00630
Organism: Ectopseudomonas mendocina ymp (Prokaryotes > Bacteria > other Gammaproteobacteria > Ectopseudomonas)
The steps and any description are KEGG's general ones. This genome's genes are matched to them by orthology.
Class: Metabolism > Carbohydrate metabolism

Glyoxylate cycle (module M00012, partly present):
Step 1: Acetyl-CoA + Oxaloacetate <=> Citrate. Citrate + CoA <=> Acetyl-CoA + H2O + Oxaloacetate (R00351, EC 2.3.3.1). Catalysed by citrate synthase: Pmen_2508.
Step 2: Citrate <=> cis-Aconitate. Citrate <=> cis-Aconitate + H2O (R01325, EC 4.2.1.3). Catalysed by aconitate hydratase: Pmen_1903; aconitate hydratase 2 / 2-methylisocitrate dehydratase: Pmen_2578.
Step 3: cis-Aconitate <=> Isocitrate. Isocitrate <=> cis-Aconitate + H2O (R01900, EC 4.2.1.3). Catalysed by aconitate hydratase: Pmen_1903; aconitate hydratase 2 / 2-methylisocitrate dehydratase: Pmen_2578.
Step 4: Isocitrate => Glyoxylate. Isocitrate <=> Succinate + Glyoxylate (R00479, EC 4.1.3.1). Catalysed by isocitrate/methylisocitrate lyase: Pmen_2407.
Step 5: Acetyl-CoA + Glyoxylate <=> (S)-Malate. (S)-Malate + CoA <=> Acetyl-CoA + H2O + Glyoxylate (R00472, EC 2.3.3.9). Catalysed by malate synthase: Pmen_4096, Pmen_0199.
Step 6: (S)-Malate <=> Oxaloacetate. Reaction R00342. No gene is listed for this step.

Further reactions:
* Acetyl-CoA => Acetoacetyl-CoA. 2 Acetyl-CoA <=> CoA + Acetoacetyl-CoA (R00238, EC 2.3.1.9). Catalysed by acetyl-CoA C-acetyltransferase: Pmen_3662, Pmen_3820, Pmen_3597, Pmen_1138, Pmen_2591, Pmen_2036, Pmen_1725, Pmen_0745.
* (R)-3-Hydroxybutanoyl-CoA => Crotonoyl-CoA. (R)-3-Hydroxybutanoyl-CoA <=> Crotonoyl-CoA + H2O (R03027, EC 4.2.1.55). Catalysed by 3-hydroxybutyryl-CoA dehydratase: Pmen_1493.
* 2-Phosphoglycolate => Glycolate. 2-Phosphoglycolate + H2O <=> Glycolate + Orthophosphate (R01334, EC 3.1.3.18). Catalysed by phosphoglycolate phosphatase: Pmen_3998, Pmen_1621, Pmen_4457.
* Glycolate + Oxygen <=> Glyoxylate + Hydrogen peroxide (R00475, EC 1.1.3.15). Catalysed by glycolate dehydrogenase FAD-linked subunit: Pmen_0203; glycolate dehydrogenase FAD-binding subunit: Pmen_0202; glycolate dehydrogenase iron-sulfur subunit: Pmen_0201.
* Hydrogen peroxide => Oxygen. 2 Hydrogen peroxide <=> Oxygen + 2 H2O (R00009, EC 1.11.1.6). Catalysed by catalase: Pmen_2273.
* Glycine => L-Serine. 5,10-Methylenetetrahydrofolate + Glycine + H2O <=> Tetrahydrofolate + L-Serine (R00945, EC 2.1.2.1). Catalysed by glycine hydroxymethyltransferase: Pmen_1344, Pmen_4132, Pmen_0759.
* Hydroxypyruvate => D-Glycerate. D-Glycerate + NAD+ <=> Hydroxypyruvate + NADH + H+ (R01388, EC 1.1.1.29). Catalysed by glycerate dehydrogenase: Pmen_3664.
* Glycine => Ammonia. Glycine + Tetrahydrofolate + NAD+ <=> 5,10-Methylenetetrahydrofolate + Ammonia + CO2 + NADH + H+ (R01221, EC 1.4.1.27). Catalysed by glycine cleavage system P protein (glycine dehydrogenase): Pmen_1345; dihydrolipoyl dehydrogenase: Pmen_1104, Pmen_2501; glycine cleavage system T protein (aminomethyltransferase): Pmen_0331, Pmen_1343, Pmen_3460, Pmen_3456; glycine cleavage system H protein: Pmen_1346, Pmen_0332.
* Glyoxylate => 2-Hydroxy-3-oxopropanoate. 2 Glyoxylate <=> 2-Hydroxy-3-oxopropanoate + CO2 (R00013, EC 4.1.1.47). Catalysed by tartronate-semialdehyde synthase: Pmen_2769.
* Formate <=> CO2. Formate + NAD+ <=> H+ + CO2 + NADH (R00519, EC 1.17.1.9). Catalysed by formate dehydrogenase major subunit: Pmen_0389; formate dehydrogenase iron-sulfur subunit: Pmen_0388; formate dehydrogenase subunit delta: Pmen_0390; formate dehydrogenase subunit gamma: Pmen_0387.
* Glycolate => Glyoxylate. Glycolate + Acceptor <=> Glyoxylate + Reduced acceptor (R00476, EC 1.1.99.14). Catalysed by glycolate dehydrogenase FAD-linked subunit: Pmen_0203; glycolate dehydrogenase FAD-binding subunit: Pmen_0202; glycolate dehydrogenase iron-sulfur subunit: Pmen_0201.
* Glycolate <=> Glyoxylate. Glycolate + NAD+ <=> Glyoxylate + NADH + H+ (R00717, EC 1.1.1.29). Catalysed by glycerate dehydrogenase: Pmen_3664.
* L-Glutamate => L-Glutamine. ATP + L-Glutamate + Ammonia <=> ADP + Orthophosphate + L-Glutamine (R00253, EC 6.3.1.2). Catalysed by glutamine synthetase: Pmen_4140, Pmen_0341, Pmen_2858, Pmen_0342, Pmen_0676, Pmen_3468, Pmen_2634, Pmen_4366, Pmen_4525.
* Hydroxypyruvate <=> 2-Hydroxy-3-oxopropanoate (R01394, EC 5.3.1.22). Catalysed by hydroxypyruvate isomerase: Pmen_3195, Pmen_2770.
* D-Glycerate <=> 2-Hydroxy-3-oxopropanoate. D-Glycerate + NAD+ <=> 2-Hydroxy-3-oxopropanoate + NADH + H+ (R01745, EC 1.1.1.60). Catalysed by 2-hydroxy-3-oxopropionate reductase: Pmen_2771.
* D-Glycerate <=> 2-Hydroxy-3-oxopropanoate. D-Glycerate + NADP+ <=> 2-Hydroxy-3-oxopropanoate + NADPH + H+ (R01747, EC 1.1.1.60). Catalysed by 2-hydroxy-3-oxopropionate reductase: Pmen_2771.
* D-Glycerate => 2-Phospho-D-glycerate. D-Glycerate + ATP <=> 2-Phospho-D-glycerate + ADP (R08572, EC 2.7.1.165). Catalysed by glycerate 2-kinase: Pmen_1439; glycerate 2-kinase: Pmen_2772.
* Acetate => Acetyl-CoA. ATP + Acetate + CoA <=> AMP + Diphosphate + Acetyl-CoA (R00235, EC 6.2.1.1). Catalysed by acetyl-CoA synthetase: Pmen_3109, Pmen_3595.
* 4-Hydroxy-2-oxoglutarate <=> Pyruvate + Glyoxylate (R00470, EC 4.1.3.42). Catalysed by 2-dehydro-3-deoxyphosphogluconate aldolase / (4S)-4-hydroxy-2-oxoglutarate aldolase: Pmen_3141.
* N-Formylderivatives => Formate. 10-Formyltetrahydrofolate + H2O <=> Formate + Tetrahydrofolate (R00944, EC 3.5.1.10). Catalysed by formyltetrahydrofolate deformylase: Pmen_3312, Pmen_4127, Pmen_3457, Pmen_3470.

Compounds on the reference map, across all species:
Oxygen; CO2; Ammonia; Pyruvate; Acetyl-CoA; L-Glutamate; 2-Oxoglutarate; Hydrogen peroxide; Acetate; Oxaloacetate; Glycine; Succinate; Glyoxylate; Formate; L-Glutamine; L-Serine; Succinyl-CoA; Propanoyl-CoA; Glycerone phosphate; Butanoyl-CoA; (S)-Malate; Citrate; Glycolate; Hydroxypyruvate; 3-Phospho-D-glycerate; Oxalate; D-Glycerate; Glycolaldehyde; Isocitrate; Oxalyl-CoA; Acetoacetyl-CoA; cis-Aconitate; meso-Tartaric acid; 2-Phospho-D-glycerate; (S)-Methylmalonyl-CoA; Formyl-CoA; Crotonoyl-CoA; Pentanoyl-CoA; (R,R)-Tartaric acid; Dihydroxyfumarate; 2-Phosphoglycolate; 4-Hydroxy-2-oxoglutarate; 2-Hydroxy-3-oxopropanoate; D-Ribulose 1,5-bisphosphate; (R)-Methylmalonyl-CoA; Ethylene glycol; Mesaconate; 3-Ethylmalate; 3-Oxalomalate; 3-Propylmalate; Formyl phosphate; 2-Hydroxy-3-oxoadipate; 2-Hydroxy-3-oxosuccinate; trans-2,3-Epoxysuccinate; (R)-3-Hydroxybutanoyl-CoA; L-threo-3-Methylaspartate; L-Malyl-CoA; L-erythro-3-Methylmalyl-CoA; 2-Methylfumaryl-CoA; N-Formylderivatives; (2S)-Ethylmalonyl-CoA; (2S)-Methylsuccinyl-CoA; (2R)-Ethylmalonyl-CoA; D-Ribulose 1-phosphate

Modules complete in this genome:
* Glycine cleavage system (M00621)

Related pathways:
* Glycolysis / Gluconeogenesis; Citrate cycle (TCA cycle); Pentose phosphate pathway; Ascorbate and aldarate metabolism; Fatty acid degradation; Purine metabolism; Alanine, aspartate and glutamate metabolism; Glycine, serine and threonine metabolism; Pyruvate metabolism; Vitamin B6 metabolism; Nitrogen metabolism
